EMBL GEMs Alkalibacillus haloalkaliphilus C5: Nucleotides and nucleic acids
Organism: Alkalibacillus haloalkaliphilus C5
9 reactions and 7 genes.
The model file names no subsystems; reactions are grouped by the subsystem or pathway that their identifiers have in BiGG, VMH, KEGG or MetaCyc, so a group may be only a fragment of its pathway.

1. Deoxycytidine kinase, EC 2.7.1.145, 2.7.1.213, 2.7.1.74
   ATP + Deoxycytidine -> ADP + DCMP + H+  (cytosol)
   Genes: WP_017185096.1

2. Deoxyinosine kinase
   ATP + Deoxyinosine -> ADP + DIMP  (cytosol)
   Genes: WP_017185095.1

3. NAD kinase  GTP, EC 2.7.1.23
   GTP + Nicotinamide adenine dinucleotide -> GDP + H+ + Nicotinamide adenine dinucleotide phosphate  (cytosol)
   Genes: WP_017184994.1

4. NAD kinase  dATP, EC 2.7.1.23
   DATP + Nicotinamide adenine dinucleotide -> DADP + H+ + Nicotinamide adenine dinucleotide phosphate  (cytosol)
   Genes: WP_017184994.1

5. NAD kinase  dGTP, EC 2.7.1.23
   DGTP + Nicotinamide adenine dinucleotide -> DGDP + H+ + Nicotinamide adenine dinucleotide phosphate  (cytosol)
   Genes: WP_017184994.1

6. NAD kinase  dCTP, EC 2.7.1.23
   DCTP + Nicotinamide adenine dinucleotide -> DCDP + H+ + Nicotinamide adenine dinucleotide phosphate  (cytosol)
   Genes: WP_017184994.1

7. NAD kinase  dTTP, EC 2.7.1.23
   DTTP + Nicotinamide adenine dinucleotide -> DTDP + H+ + Nicotinamide adenine dinucleotide phosphate  (cytosol)
   Genes: WP_017184994.1

8. Phosphoribosylformylglycinamidine synthase, EC 6.3.5.3
   ATP + N2-Formyl-N1-(5-phospho-D-ribosyl)glycinamide + L-Glutamine + H2O -> ADP + 2-(Formamido)-N1-(5-phospho-D-ribosyl)acetamidine + L-Glutamate + 2 H+ + Phosphate  (cytosol)
   Genes: WP_017187077.1 and WP_040402829.1 and WP_083834303.1

9. Phosphoribosylaminoimidazole synthetase, EC 6.3.3.1
   ATP + 2-(Formamido)-N1-(5-phospho-D-ribosyl)acetamidine -> ADP + 5-amino-1-(5-phospho-D-ribosyl)imidazole + H+ + Phosphate  (cytosol)
   Genes: WP_017187249.1

Genes: WP_017185096.1, WP_017185095.1, WP_017184994.1, WP_017187249.1, WP_017187077.1, WP_040402829.1, WP_083834303.1